Pathway: Mycolic acid biosynthesis - Xylophilus rhododendri
KEGG pathway xyk00074
Organism: Xylophilus rhododendri (Prokaryotes > Bacteria > Betaproteobacteria > Xylophilus)
Projected from a reference pathway through KEGG orthologs, so not all of it need apply to this organism.
Class: Metabolism > Lipid metabolism

Mycolic acids are alpha-alkyl, beta-hydroxy long-chain fatty acids, which are essential components of the cell walls of mycobacteria and related bacteria such as Nocardia and Rhodococcus. The structures of mycolic acids are composed of a meromycolic chain and an alpha-branch. Functional groups and carbon chain lengths vary depending on the genus, species and strain levels of bacteria. Corynebacteria also synthesize mycolic acids, called corynomycolic acids, which are shorter and less modified than mycobacterial mycolic acids. In mycobacteria, the biosynthetic pathway starts with de novo synthesis and elongation of fatty acids by FAS I and FAS II, respectively. FAS II products undergo further elongation, desaturation and modification to produce meromycolic acids, while carboxylation of very-long-chain acyl-CoA further elongated by FAS I yields carboxyacyl-CoA (alpha-branch). Mycolic beta-ketoester formed by condensation of the activated meromycolic chain and the carboxylated acyl chain, upon reduction, leads to the mature mycolate, TMM (trehalose monomycolate). Mycolyltransferase (Ag85) then catalyzes the transfer of a mycolate from TMM to the cell wall arabinogalactan and to other TMMs to form mAGP and TDM (trehalose dimycolate), respectively.

Reactions
Acetyl-CoA => Malonyl-CoA. ATP + Acetyl-CoA + HCO3- <=> ADP + Orthophosphate + Malonyl-CoA (R00742, EC 6.4.1.2). Catalysed by acetyl-CoA/propionyl-CoA/long-chain acyl-CoA carboxylase, biotin carboxylase, biotin carboxyl carrier protein: GT347_17610.
Malonyl-CoA + Acyl-carrier protein => Malonyl-[acyl-carrier protein]. Malonyl-CoA + Acyl-carrier protein <=> CoA + Malonyl-[acyl-carrier protein] (R01626, EC 2.3.1.39). Catalysed by [acyl-carrier-protein] S-malonyltransferase: fabD (GT347_08580).
Very-long-chain acyl-CoA => Very-long-chain alpha-carboxyacyl-CoA. ATP + Very-long-chain acyl-CoA + HCO3- <=> ADP + Orthophosphate + Very-long-chain alpha-carboxyacyl-CoA (R13256, EC 6.4.1.-). Catalysed by acetyl-CoA/propionyl-CoA/long-chain acyl-CoA carboxylase, biotin carboxylase, biotin carboxyl carrier protein: GT347_17610.
Apo-[acyl-carrier protein] => Acyl-carrier protein. CoA + Apo-[acyl-carrier protein] <=> Adenosine 3',5'-bisphosphate + Acyl-carrier protein (R01625, EC 2.7.8.7). Catalysed by holo-[acyl-carrier protein] synthase: GT347_08500, acpS (GT347_11635).

Other genes on the map
acpP (GT347_08570): acyl carrier protein [K02078]
